RNA processing > RNA surveillance > exosome complex
Brassica oleracea, MapMan bin assignment (PLAZA 5.0)

Identifier: 16.4.1
Parent bin: RNA processing > RNA surveillance
Child terms with annotated genes: RNA processing > RNA surveillance > exosome complex > EXO9 core complex (13); RNA processing > RNA surveillance > exosome complex > associated co-factor activities (22)

RNA processing > RNA surveillance > exosome complex > EXO9 core complex (13):
BolC6t37931H, BolC3t19335H, BolC6t37852H, BolC6t37946H, BolC1t05536H, BolC9t55109H, BolC7t46030H, BolC8t51141H, BolC3t21057H, BolC6t39025H, BolC1t02314H, BolC8t51230H, BolC5t28966H

RNA processing > RNA surveillance > exosome complex > associated co-factor activities (22):
BolC1t00925H, BolC1t03409H, BolC2t06416H, BolC2t08421H, BolC3t13051H, BolC3t19398H, BolC3t21221H, BolC4t23275H, BolC4t27671H, BolC5t30755H, BolC5t34494H, BolC6t36935H, BolC6t37041H, BolC6t40113H, BolC7t44198H, BolC8t49729H, BolC9t54234H, BolC9t55142H, BolC9t55549H, BolC9t56494H, BolC9t57258H, BolC9t57847H
